beta-Alanine metabolism - Thermochromatium tepidum
KEGG pathway ttp00410
Organism: Thermochromatium tepidum (Prokaryotes > Bacteria > other Gammaproteobacteria > Thermochromatium)
Projected from a reference pathway through KEGG orthologs, so not all of it need apply to this organism.
Class: Metabolism > Metabolism of other amino acids

Reactions:
* beta-Alanine => Pantothenate. ATP + (R)-Pantoate + beta-Alanine <=> AMP + Diphosphate + Pantothenate (R02473, EC 6.3.2.1). Catalysed by pantoate--beta-alanine ligase: E6P07_02690.
* L-Aspartate => beta-Alanine. L-Aspartate <=> beta-Alanine + CO2 (R00489, EC 4.1.1.11). Catalysed by aspartate 1-decarboxylase: panD (E6P07_02085).
